Organism: Marchantia polymorpha
Source: MapMan bin assignment (MapMan store resource 538)

Genes assigned to this bin (1):
- mapoly0004s0284

MapMan bin: Coenzyme metabolism > coenzyme A biosynthesis > phosphopantothenoylcysteine synthetase
Identifier: 7.4.3
Parent bin: Coenzyme metabolism > coenzyme A biosynthesis
